Organism: Pseudarthrobacter siccitolerans. Proteins placed by automatic annotation (unreviewed entries).

Sub-pathway: D-fructose 6-phosphate from D-ribulose 5-phosphate and formaldehyde
Step 1 of 2: 3-hexulose-6-phosphate synthase (EC 4.1.2.43). Genes: rmpA (ARTSIC4J27_4018, A0A024H7A4)
  D-ribulose 5-phosphate + formaldehyde = D-arabino-hex-3-ulose 6-phosphate [RHEA:25201]

Pathway: formaldehyde assimilation via RuMP pathway (one-carbon metabolism) in Pseudarthrobacter siccitolerans.
